Organism: Araneus ventricosus. Proteins placed by automatic annotation (unreviewed entries).

Sub-pathway: dUMP from dCTP (dUTP route)
Step 2 of 2: dUTP diphosphatase (EC 3.6.1.23). Genes: Dut (AVEN_675_1, A0A4Y2BVX5), AVEN_110150_1 (A0A4Y2J297), DUT_1 (AVEN_21301_1, A0A4Y2JDF3), DUT_0 (AVEN_15703_1, A0A4Y2JPF2), AVEN_257730_1 (A0A4Y2LEF7), AVEN_160534_1 (A0A4Y2PEW4), AVEN_202090_1 (A0A4Y2QUN4), AVEN_149174_1 (A0A4Y2TC32), AVEN_156282_1 (A0A4Y2UGJ8), AVEN_237936_1 (A0A4Y2VCA4)
  dUTP + H2O = dUMP + diphosphate + H(+) [RHEA:10248]

Pathway: dUMP biosynthesis (pyrimidine metabolism) in Araneus ventricosus.
